# D-Amino acid metabolism - Polaribacter batillariae
KEGG pathway pbat00470
Organism: Polaribacter batillariae (Prokaryotes > Bacteria > Bacteroidota > Polaribacter)
Projected from a reference pathway through KEGG orthologs, so not all of it need apply to this organism.
Class: Metabolism > Metabolism of other amino acids

Hydroxyproline degradation, trans-4-hydroxy-L-proline => 2-oxoglutarate (module M00948, partly present):
(1) Hydroxyproline <=> cis-4-Hydroxy-D-proline (R03296, EC 5.1.1.8). Catalysed by 4-hydroxyproline epimerase: JL193_14740.
(2) cis-4-Hydroxy-D-proline => 1-Pyrroline-4-hydroxy-2-carboxylate. Reaction R11428. No gene is listed for this step.
(3) 1-Pyrroline-4-hydroxy-2-carboxylate => 2,5-Dioxopentanoate. 1-Pyrroline-4-hydroxy-2-carboxylate + H2O <=> 2,5-Dioxopentanoate + Ammonia (R02280, EC 3.5.4.22). Catalysed by 1-pyrroline-4-hydroxy-2-carboxylate deaminase: JL193_14755.
(4) 2,5-Dioxopentanoate => 2-Oxoglutarate. 2,5-Dioxopentanoate + NADP+ + H2O <=> 2-Oxoglutarate + NADPH + H+ (R00264, EC 1.2.1.26). Catalysed by 2,5-dioxopentanoate dehydrogenase: JL193_14750.

Further reactions:
- L-Arginine <=> D-Arginine (R00567, EC 5.1.1.10). Catalysed by amino-acid racemase: JL193_01860.
- L-Alanine <=> D-Alanine (R00401, EC 5.1.1.1). Catalysed by alanine racemase: alr (JL193_07050).
- L-Glutamine <=> D-Glutamine (R00579, EC 5.1.1.10). Catalysed by amino-acid racemase: JL193_01860.
- D-Glutamine => D-Glutamate. D-Glutamine + H2O <=> D-Glutamate + Ammonia (R01579, EC 3.5.1.2). Catalysed by glutaminase: JL193_04965.
- D-Glutamate => UDP-N-acetylmuramoyl-L-alanyl-D-glutamate. ATP + UDP-N-acetylmuramoyl-L-alanine + D-Glutamate <=> ADP + Orthophosphate + UDP-N-acetylmuramoyl-L-alanyl-D-glutamate (R02783, EC 6.3.2.9). Catalysed by UDP-N-acetylmuramoylalanine--D-glutamate ligase: murD (JL193_05895).
- L-Glutamate <=> D-Glutamate (R00260, EC 5.1.1.3). Catalysed by glutamate racemase: murI (JL193_12525).
- L-Serine <=> D-Serine (R00589, EC 5.1.1.10). Catalysed by amino-acid racemase: JL193_01860.
- L-Ornithine <=> D-Ornithine (R00672, EC 5.1.1.10). Catalysed by amino-acid racemase: JL193_01860.
- D-Phenylalanine => Phenylpyruvate. D-Phenylalanine + H2O + Quinone <=> Phenylpyruvate + Ammonia + Hydroquinone (R01374, EC 1.4.5.1). Catalysed by D-amino-acid dehydrogenase: JL193_14730.
- L-Cysteine <=> D-Cysteine (R00903, EC 5.1.1.10). Catalysed by amino-acid racemase: JL193_01860.
- LL-2,6-Diaminoheptanedioate <=> meso-2,6-Diaminoheptanedioate (R02735, EC 5.1.1.7). Catalysed by diaminopimelate epimerase: JL193_01975.
- meso-2,6-Diaminoheptanedioate => L-Lysine. meso-2,6-Diaminoheptanedioate <=> L-Lysine + CO2 (R00451, EC 4.1.1.20). Catalysed by diaminopimelate decarboxylase: lysA (JL193_16415).
- L-Lysine <=> D-Lysine (R00460, EC 5.1.1.10). Catalysed by amino-acid racemase: JL193_01860.

Compounds on the reference map, across all species:
Pyruvate; L-Glutamate; 2-Oxoglutarate; Oxaloacetate; Glycine; L-Alanine; L-Lysine; L-Aspartate; L-Arginine; L-Glutamine; L-Serine; L-Methionine; L-Ornithine; L-Phenylalanine; Acetaldehyde; L-Cysteine; D-Alanine; Putrescine; L-Histidine; L-Proline; Phenylpyruvate; L-Threonine; D-Glutamate; D-Aspartate; 5-Aminopentanoate; 2,5-Dioxopentanoate; D-Ornithine; N-Acetyl-L-glutamate; LL-2,6-Diaminoheptanedioate; meso-2,6-Diaminoheptanedioate; UDP-N-acetylmuramoyl-L-alanyl-D-glutamate; D-Lysine; D-Serine; D-Proline; D-Arginine; D-Cysteine; D-Glutamine; D-Threonine; D-Methionine; D-Alanyl-D-alanine; 5-Amino-2-oxopentanoic acid; Hydroxyproline; 4-Methylthio-2-oxobutanoic acid; Bacitracin; Cadaverine; D-Lombricine; 5-Oxo-D-proline; D-Phenylalanine; N-Phospho-D-lombricine; 6-Amino-2-oxohexanoate; 2-Amino-4-oxopentanoic acid; cis-4-Hydroxy-D-proline; 1-Pyrroline-2-carboxylate; 5-Guanidino-2-oxopentanoate; 5-D-Glutamyl-D-glutamyl-peptide; (2R,4S)-2,4-Diaminopentanoate; O-D-Alanyl-poly(ribitol phosphate); 1-Pyrroline-4-hydroxy-2-carboxylate; D-Alanyl-alanyl-poly(glycerolphosphate); (2R,5S)-2,5-Diaminohexanoate; N-Acetyl-D-phenylalanine; 2-Amino-5-oxohexanoate; Linatine; 2-Oxo-4-hydroxy-5-aminovalerate; Pyrrole-2-carboxylate; D-Histidine; Staphylopine; (2S)-2-Amino-4-{[(1R)-1-carboxy-2-(1H-imidazol-4-yl)ethyl]amino}butanoate; N-Acetyl-D-glutamate

Related pathways:
- Glycolysis / Gluconeogenesis; Citrate cycle (TCA cycle); Alanine, aspartate and glutamate metabolism; Glycine, serine and threonine metabolism; Cysteine and methionine metabolism; Lysine biosynthesis; Lysine degradation; Arginine and proline metabolism; Histidine metabolism; Phenylalanine metabolism; Peptidoglycan biosynthesis; Pyruvate metabolism
